# DNASE1L1
Organism: Homo sapiens
Evidence: text mining, prediction, high-throughput screens or automatic expansion of pathway diagrams; not curated as such by hand
Identifier: P49184
Protein name: Deoxyribonuclease-1-like 1

Text-mined or predicted regulation:
- Transcription factors without a cited paper, each regulates transcription of DNASE1L1: FOS, HNF4A, TFAP2C [PAZAR, DoRothEA confidence D]; SPI1 [HOCOMOCO, PAZAR, DoRothEA confidence C]